UMP biosynthesis via de novo pathway in Edaphosphingomonas laterariae

Class: Pyrimidine metabolism. Proteins placed by automatic annotation (unreviewed entries).

Sub-pathway: (S)-dihydroorotate from bicarbonate
Step 1 of 3: carbamoyl-phosphate synthase (glutamine-hydrolyzing) (EC 6.3.5.5); glutaminase (EC 3.5.1.2). Genes: carA (SAMN06295912_10126, A0A239BA83)
  hydrogencarbonate + L-glutamine + 2 ATP + H2O = carbamoyl phosphate + L-glutamate + 2 ADP + phosphate + 2 H(+) [RHEA:18633]
  L-glutamine + H2O = L-glutamate + NH4(+) [RHEA:15889]
Step 1 of 3: carbamoyl-phosphate synthase (glutamine-hydrolyzing) (EC 6.3.5.5); carbamoyl-phosphate synthase (ammonia) (EC 6.3.4.16). Genes: carB (SAMN06295912_10128, A0A239BAE4)
  hydrogencarbonate + L-glutamine + 2 ATP + H2O = carbamoyl phosphate + L-glutamate + 2 ADP + phosphate + 2 H(+) [RHEA:18633]
  hydrogencarbonate + NH4(+) + 2 ATP = carbamoyl phosphate + 2 ADP + phosphate + 2 H(+) [RHEA:18029]
Step 2 of 3: aspartate carbamoyltransferase (EC 2.1.3.2). Genes: pyrB (SAMN06295912_10132, A0A239BD77)
  carbamoyl phosphate + L-aspartate = N-carbamoyl-L-aspartate + phosphate + H(+) [RHEA:20013]

Sub-pathway: orotate from (S)-dihydroorotate (quinone route)
Step 1 of 1: dihydroorotate dehydrogenase (quinone) (EC 1.3.5.2). Genes: pyrD (SAMN06295912_10844, A0A239F3L4)
  (S)-dihydroorotate + a quinone = orotate + a quinol [RHEA:30187]

Sub-pathway: UMP from orotate
Step 1 of 2: orotate phosphoribosyltransferase (EC 2.4.2.10). Genes: pyrE (SAMN06295912_12442, A0A239IGW9)
  orotidine 5'-phosphate + diphosphate = orotate + 5-phospho-alpha-D-ribose 1-diphosphate [RHEA:10380]
Step 2 of 2: orotidine-5'-phosphate decarboxylase (EC 4.1.1.23). Genes: pyrF (SAMN06295912_10623, A0A239EB71)
  orotidine 5'-phosphate + H(+) = UMP + CO2 [RHEA:11596]
